A KEGG organism pathway
Organism: Mycobacterium intracellulare MOTT-02 (Prokaryotes > Bacteria > Actinomycetota > Mycobacterium)
Derived from the reference map by orthology, which does not show that the pathway is active here.

Genes:
- OCO_15810: glycosyl transferase, group 4 family protein [K02851; EC 2.7.8.33, 2.7.8.35]

The pathway described above: O-Antigen repeat unit biosynthesis - Mycobacterium intracellulare MOTT-02
KEGG pathway mit00542
Class: Metabolism > Glycan biosynthesis and metabolism

O-antigen is a repetitive glycan polymer synthesized as the most variable part in the lipopolysaccharide (LPS) biosynthesis (map00541). Structural diversity of O-antigen repeat units results from genetic diversity as summarized here for completely sequenced Escherichia coli genomes, many of which are for pathogenic strains.
